RNA biosynthesis > transcriptional regulation > transcription factor (LFY)
Sorghum bicolor, MapMan bin assignment (PLAZA 5.0)

Identifier: 15.5.38
Parent bin: RNA biosynthesis > transcriptional regulation

Genes assigned to this bin (1):
- LOC8063911 (probable transcription factor FL)
